Lipoprotein biosynthesis (signal peptide cleavage) in Halolactibacillus alkaliphilus

Class: Protein modification. Proteins placed by automatic annotation (unreviewed entries).

Other members. Genes: lspA (HAL01_01780, A0A511WX66)
